Amino acids and related molecules in Shewanella denitrificans OS217
Subsystem of EMBL GEMs Shewanella denitrificans OS217, a genome-scale metabolic model of Shewanella denitrificans OS217. It holds 6 reactions and 2 genes.
The model file names no subsystems; reactions are grouped by the subsystem or pathway that their identifiers have in BiGG, VMH, KEGG or MetaCyc, so a group may be only a fragment of its pathway.

reaction | equation | compartment | EC | gene rule | PMID
Acetylornithine deacetylase | N2-Acetyl-L-ornithine + H2O => Acetate + L Ornithine | cytosol | 3.5.1.14, 3.5.1.16 | - | -
Ornithine carbamoyltransferase | Carbamoyl phosphate + L Ornithine <=> L-Citrulline + H+ + Phosphate | cytosol | 2.1.3.3 | WP_011494715.1 | -
Dihydroxy acid dehydratase  2 3 dihydroxy 3 methylpentanoate | (R)-2,3-Dihydroxy-3-methylpentanoate => H2O + R 2 Oxo 3 methylpentanoate | cytosol | - | - | -
Isoleucine dehydrogenase | H2O + L-Isoleucine + NAD+ <=> H+ + NADH + Ammonium + R 2 Oxo 3 methylpentanoate | cytosol | 1.4.1.20, 1.4.1.9 | WP_011496264.1 | -
5 deoxyribos 5 ylhomocysteinase | H2O + S-Ribosyl-L-homocysteine => L-Homocysteine + D-Ribose | cytosol | 4.4.1.21 | - | -
O succinylhomoserine lyase  methanethiol | O-Succinyl-L-homoserine + Methanethiol => H+ + L-Methionine + Succinate | cytosol | 4.2.99.9 | - | -